Agrobacterium salinitolerans CFBP5507

Carbohydrate-active enzymes of this genome, by CAZy family (locus or protein name [GenBank protein]).
Taxonomy ID: 1183413
Lineage: cellular organisms; Bacteria; Pseudomonadati; Pseudomonadota; Alphaproteobacteria; Hyphomicrobiales; Rhizobiaceae; Rhizobium/Agrobacterium group; Agrobacterium
Glycoside Hydrolases (GH) in 55 proteins; GlycosylTransferases (GT) in 50 proteins; Polysaccharide Lyases (PL) in 1 proteins; Carbohydrate Esterases (CE) in 3 proteins; Carbohydrate-Binding Modules (CBM) in 6 proteins

GH1 (1): CFBP5507_16900 [UYZ09373.1]
GH2 (2): CFBP5507_11645 [UYZ06882.1]; CFBP5507_06350 [UYZ08621.1]
GH3 (3): CFBP5507_07175 (NagZ) [UYZ08772.1]; CFBP5507_24800 [UYZ11047.1]; CFBP5507_17820 [UYZ09546.1]
GH4 (2): CFBP5507_15720 [UYZ09166.1]; CFBP5507_15745 [UYZ09171.1]
GH8 (1): CFBP5507_22475 [UYZ10389.1]
GH10 (1): CFBP5507_10565 (UppI) [UYZ06683.1]
GH13 (4): CFBP5507_01180 [UYZ07660.1]; CFBP5507_19395 (AmyA) [UYZ09820.1]; CFBP5507_10215 [UYZ06618.1]; CFBP5507_26985 (GtfA) [UYZ11215.1]
GH16 (2): CFBP5507_18695 [UYZ09703.1]; CFBP5507_21185 [UYZ10143.1]
GH19 (2): CFBP5507_26085 (fragment) [UYZ11182.1]; CFBP5507_02890 [UYZ08829.1]
GH20 (1): CFBP5507_11750 [UYZ06902.1]
GH23 (4): CFBP5507_09365 [UYZ06461.1]; CFBP5507_03270 [UYZ08043.1]; CFBP5507_09340 [UYZ06456.1]; CFBP5507_23515 [UYZ10587.1]
GH25 (2): CFBP5507_09380 [UYZ06464.1]; CFBP5507_14060 [UYZ07327.1]
GH26 (1): CFBP5507_22450 [UYZ10385.1]
GH28 (2): CFBP5507_23310 [UYZ10547.1]; CFBP5507_16520 [UYZ09301.1]
GH31 (1): CFBP5507_22575 [UYZ10409.1]
GH32 (1): CFBP5507_02845 [UYZ07970.1]
GH33 (1): CFBP5507_18970 [UYZ09754.1]
GH51 (1): CFBP5507_23460 [UYZ10576.1]
GH88 (1): CFBP5507_19070 [UYZ09773.1]
GH102 (1): CFBP5507_13015 [UYZ07140.1]
GH103 (4): CFBP5507_11175 [UYZ06800.1]; CFBP5507_09385 [UYZ06465.1]; CFBP5507_13405 [UYZ07208.1]; CFBP5507_20180 [UYZ09960.1]
GH105 (2): CFBP5507_16515 [UYZ09300.1]; CFBP5507_23315 [UYZ10548.1]
GH108 (1): CFBP5507_04500 [UYZ08274.1]
GH140 (1): CFBP5507_14995 [UYZ09027.1]
GH154 (2): CFBP5507_23440 [UYZ10572.1]; CFBP5507_19090 [UYZ09777.1]
GHnc (7): CFBP5507_27115 [UYZ11235.1]; CFBP5507_10970 [UYZ06761.1]; CFBP5507_21245 [UYZ10155.1]; CFBP5507_01070 [UYZ07638.1]; CFBP5507_07780 [UYZ08879.1]; CFBP5507_02975 [UYZ07991.1]; CFBP5507_24390 [UYZ10977.1]
GT1 (2): CFBP5507_11730 [UYZ06898.1]; CFBP5507_11720 [UYZ06896.1]
GT2 (12): CFBP5507_10575 (UppJ) [UYZ06685.1]; CFBP5507_18705 [UYZ09705.1]; CFBP5507_15020 [UYZ09032.1]; CFBP5507_16160 [UYZ09246.1]; CFBP5507_18670 [UYZ09699.1]; CFBP5507_18680 [UYZ09701.1]; CFBP5507_18715 [UYZ09707.1]; CFBP5507_10570 (UppH) [UYZ06684.1]; CFBP5507_18710 [UYZ09706.1]; CFBP5507_09840 [UYZ06550.1]; CFBP5507_00590 [UYZ07549.1]; CFBP5507_22440 [UYZ10383.1]
GT4 (16): CFBP5507_01495 [UYZ07719.1]; CFBP5507_21210 [UYZ10148.1]; CFBP5507_21250 [UYZ10156.1]; CFBP5507_14960 (fragment) [UYZ10738.1]; CFBP5507_21265 [UYZ10159.1]; CFBP5507_11725 [UYZ06897.1]; CFBP5507_14970 [UYZ09022.1]; CFBP5507_21215 [UYZ10149.1]; CFBP5507_15000 [UYZ09028.1]; CFBP5507_10225 [UYZ06620.1]; CFBP5507_11685 [UYZ06889.1]; CFBP5507_21205 [UYZ10147.1]; CFBP5507_14965 [UYZ09021.1]; CFBP5507_09670 [UYZ06520.1]; CFBP5507_22635 [UYZ10420.1]; CFBP5507_04610 (UppD) [UYZ08293.1]
GT5 (1): CFBP5507_18600 (GlgA) [UYZ09686.1]
GT19 (1): CFBP5507_05340 (LpxB) [UYZ08426.1]
GT21 (1): CFBP5507_07640 [UYZ06137.1]
GT25 (1): CFBP5507_09095 [UYZ06409.1]
GT26 (1): CFBP5507_10585 (UppL) [UYZ08904.1]
GT28 (1): CFBP5507_09275 (MurG) [UYZ06444.1]
GT30 (1): CFBP5507_01675 (WaaA) [UYZ07755.1]
GT32 (1): CFBP5507_02370 [UYZ07879.1]
GT35 (1): CFBP5507_18585 [UYZ09683.1]
GT51 (5): CFBP5507_02790 [UYZ07961.1]; CFBP5507_12395 (MtgA) [UYZ08919.1]; CFBP5507_13465 [UYZ07218.1]; CFBP5507_20820 (PbpC) [UYZ10076.1]; CFBP5507_05115 [UYZ08386.1]
GT84+GH189+GH94 (1): CFBP5507_12445 [UYZ07032.1]
GT119 (1): CFBP5507_09280 (FtsW) [UYZ06445.1]
GT121 (1): CFBP5507_00605 (UppY) [UYZ07552.1]
GTnc (3): CFBP5507_01145 (fragment) [UYZ07653.1]; CFBP5507_18700 [UYZ09704.1]; CFBP5507_01805 [UYZ07778.1]
PL33 (1): CFBP5507_19055 [UYZ09770.1]
CE4 (1): CFBP5507_10370 (PuuE) [UYZ06648.1]
CE9 (1): CFBP5507_11810 (NagA) [UYZ06914.1]
CE11 (1): CFBP5507_09225 (LpxC) [UYZ06435.1]
CBM48+GH13 (2): CFBP5507_18590 (GlgB) [UYZ09684.1]; CFBP5507_18610 (GlgX) [UYZ09688.1]
CBM50 (3): CFBP5507_13150 (LysM) [UYZ07164.1]; CFBP5507_03475 [UYZ08082.1]; CFBP5507_20220 [UYZ09967.1]
CBM50+CBM50 (1): CFBP5507_07130 [UYZ08763.1]